MapMan bin: Vesicle trafficking > post-Golgi trafficking > clathrin coated vesicle (CCV) machinery > AP-5 cargo adaptor complex
Species: Brassica oleracea
Database: MapMan bin assignment (PLAZA 5.0)
Identifier: 22.3.1.6
Parent bin: Vesicle trafficking > post-Golgi trafficking > clathrin coated vesicle (CCV) machinery
Child terms with annotated genes: Vesicle trafficking > post-Golgi trafficking > clathrin coated vesicle (CCV) machinery > AP-5 cargo adaptor complex > large subunit zeta (AP5Z) (2); Vesicle trafficking > post-Golgi trafficking > clathrin coated vesicle (CCV) machinery > AP-5 cargo adaptor complex > large subunit beta (AP5B) (1); Vesicle trafficking > post-Golgi trafficking > clathrin coated vesicle (CCV) machinery > AP-5 cargo adaptor complex > medium subunit mu (AP5M) (1)

Vesicle trafficking > post-Golgi trafficking > clathrin coated vesicle (CCV) machinery > AP-5 cargo adaptor complex > large subunit zeta (AP5Z) (2):
BolC3t17019H, BolC3t17030H

Vesicle trafficking > post-Golgi trafficking > clathrin coated vesicle (CCV) machinery > AP-5 cargo adaptor complex > large subunit beta (AP5B) (1):
- BolC1t04393H

Vesicle trafficking > post-Golgi trafficking > clathrin coated vesicle (CCV) machinery > AP-5 cargo adaptor complex > medium subunit mu (AP5M) (1):
- BolC3t13425H
